Organism: Rattus norvegicus (translated from human by orthology)

Regulation collected from pathway and interaction resources:
1. A0A0G2JSI8 regulates transcription of [this gene product] [HTRIdb; PMID 20610535]
2. Binding partners, no direction known: Ubqln1 [HuRI, IntAct; PMID 25416956, 32296183]

Target: A6IWB3
Identifier: A6IWB3